Purine nucleoside salvage in Pampusana beccarii

Class: Purine metabolism. Proteins placed by automatic annotation (unreviewed entries).

Member: purine-nucleoside phosphorylase (EC 2.4.2.1). Genes: Pnp (ALOBEC_R03575, A0A7L4F7S7)
  inosine + phosphate = alpha-D-ribose 1-phosphate + hypoxanthine [RHEA:27646]
  guanosine + phosphate = alpha-D-ribose 1-phosphate + guanine [RHEA:13233]
  2'-deoxyguanosine + phosphate = 2-deoxy-alpha-D-ribose 1-phosphate + guanine [RHEA:27738]
  2'-deoxyinosine + phosphate = 2-deoxy-alpha-D-ribose 1-phosphate + hypoxanthine [RHEA:27750]
